formaldehyde assimilation I (serine pathway) in Candidatus Merdicola faecigallinarum
Subsystem of Merdicola_faecigallinarum_corn_gapFilled_adapted (ParkinsonLab/Chicken_microbiome), a genome-scale metabolic model of Candidatus Merdicola faecigallinarum. It holds 4 reactions and 3 genes.

1. 2-phospho-D-glycerate hydro-lyase (phosphoenolpyruvate-forming) (rxn00459_c0), EC 4.2.1.11
   2-Phospho-D-glycerate <=> H2O + Phosphoenolpyruvate  (cytosol)
   Genes: k141_155_90_1307 or k141_246_41252_40011

2. 2,3-bisphospho-D-glycerate 2-phosphohydrolase (rxn01104_c0), EC 5.4.2.11, 3.1.3.13
   H2O + DPG => Phosphate + 2 H+ + 3-Phosphoglycerate  (cytosol)

3. 2-Phospho-D-glycerate 2,3-phosphomutase (rxn01106_c0), EC 5.4.2.12
   2-Phospho-D-glycerate <=> 3-Phosphoglycerate  (cytosol)
   Genes: k141_59_2023_3543

4. 3-Phospho-D-erythronate hydro-lyase (rxn02936_c0), EC 4.2.1.11
   3-Phospho-D-erythronate <=> H2O + Phosphoenol-4-deoxy-3-tetrulosonate  (cytosol)
   Genes: k141_155_90_1307 or k141_246_41252_40011

Genes: k141_155_90_1307, k141_246_41252_40011, k141_59_2023_3543